Carbohydrate-active enzymes of one genome, by CAZy family (locus or protein name [GenBank protein]).
Glycoside Hydrolases (GH) in 7 proteins; GlycosylTransferases (GT) in 25 proteins; Carbohydrate Esterases (CE) in 3 proteins; Carbohydrate-Binding Modules (CBM) in 3 proteins

GH23 (2): KST96_00915 [WYA01612.1]; KST96_07080 [WYA00905.1]
GH73 (1): KST96_01705 [WYA01764.1]
GH77 (1): KST96_04850 (MalQ) [WYA02337.1]
GH191 (1): KST96_07455 [WYA00972.1]
GT2 (5): KST96_01285 [WYA01680.1]; KST96_03825 [WYA02150.1]; KST96_03445 [WYA02080.1]; KST96_01905 [WYA01802.1]; KST96_01195 (fragment) [WYA01665.1]
GT4 (3): KST96_07730 [WYA01023.1]; KST96_00545 (fragment) [WYA02368.1]; KST96_07440 (PelF) [WYA00969.1]
GT4+CE4 (1): KST96_07480 [WYA00977.1]
GT5 (1): KST96_04875 [WYA02342.1]
GT9 (5): KST96_04250 [WYA02230.1]; KST96_07740 [WYA01025.1]; KST96_03820 [WYA02149.1]; KST96_03815 [WYA02148.1]; KST96_03805 [WYA02146.1]
GT19 (1): KST96_06060 (LpxB) [WYA00714.1]
GT28 (1): KST96_08525 (MurG) [WYA01173.1]
GT30 (1): KST96_01615 (TrmB) [WYA01746.1]
GT35 (1): KST96_04855 [WYA02338.1]
GT51 (2): KST96_06130 (PbpC) [WYA00728.1]; KST96_03900 [WYA02164.1]
GT104 (1): KST96_05490 (EarP) [WYA00603.1]
GT119 (2): KST96_04115 (RodA) [WYA02204.1]; KST96_10015 [WYA01420.1]
GTnc (1): KST96_01205 [WYA01667.1]
CE9 (1): KST96_03635 (NagA) [WYA02116.1]
CE11 (1): KST96_06080 (LpxC) [WYA00718.1]
CBM48+GH13 (2): KST96_04860 (GlgB) [WYA02339.1]; KST96_05105 [WYA00531.1]
CBM50+CBM50 (1): KST96_03160 [WYA02023.1]

This is Fusobacterium nucleatum KCOM3503.